# Lipid metabolism > lipid degradation > triacylglycerol lipase activities > diacyl-/triacylglycerol lipase activities > lipase (Patatin/SDP)

Organism: Punica granatum
Source: MapMan bin assignment (PLAZA 5.0)

Genes assigned to this bin (2):
- PGR031G1115
- PGR142G0408

Identifier: 5.7.1.2.1
Parent bin: Lipid metabolism > lipid degradation > triacylglycerol lipase activities > diacyl-/triacylglycerol lipase activities
